Pathway: Biosynthesis of various plant secondary metabolites - Edwardsiella piscicida EIB202
KEGG pathway etr00999
Organism: Edwardsiella piscicida EIB202 (Prokaryotes > Bacteria > Enterobacteria > Edwardsiella)
Genes are placed on KEGG's reference pathway by orthology. The organism may not use every step.
Class: Metabolism > Biosynthesis of other secondary metabolites

Reactions
* L-Methionine => S-Adenosyl-L-methionine. Orthophosphate + Diphosphate + S-Adenosyl-L-methionine <=> ATP + L-Methionine + H2O (R00177, EC 2.5.1.6). Catalysed by S-adenosylmethionine synthetase: metK (ETAE_2964).
* cis-beta-D-Glucosyl-2-hydroxycinnamate => cis-2-Hydroxycinnamate. cis-beta-D-Glucosyl-2-hydroxycinnamate + H2O <=> cis-2-Hydroxycinnamate + D-Glucose (R04998, EC 3.2.1.21). Catalysed by beta-glucosidase: ETAE_0020, bglX (ETAE_2371), ETAE_2863.
* 3-Dehydroshikimate => 3,5-Dehydroshikimate. 3-Dehydroshikimate + NADP+ <=> 3,5-Dehydroshikimate + NADPH + H+ (R12885, EC 1.1.1.25). Catalysed by shikimate dehydrogenase: aroE1 (ETAE_2934), aroE2 (ETAE_3194).
